Methionine biosynthesis in Kroppenstedtia eburnea DSM 45196

Genome GCF_013282215.1 (Bacilli); 7 of 10 orthologous groups present.

- ThrA, Homoserine dehydrogenase (COG0460; EC 1.1.1.3): GXN75_RS07355 (WP_076524851.1, 433 aa), GXN75_RS14830 (WP_076525456.1, 430 aa)
  (1) L-homoserine + NAD(+) = L-aspartate 4-semialdehyde + NADH + H(+). (2) L-homoserine + NADP(+) = L-aspartate 4-semialdehyde + NADPH + H(+)
- MetC, Cystathionine gamma-synthase (COG0626; EC 2.5.1.48): GXN75_RS04835 (WP_009711683.1, 377 aa), GXN75_RS07685 (WP_143456978.1, 58 aa), GXN75_RS12670 (WP_009709476.1, 393 aa), GXN75_RS12675 (WP_009709477.1, 382 aa), GXN75_RS13295 (WP_076524099.1, 408 aa)
  O-succinyl-L-homoserine + L-cysteine = L,L-cystathionine + succinate + H(+)
- MET2, Homoserine O-acetyltransferase (COG2021; EC 2.3.1.31): GXN75_RS06940 (WP_234992592.1, 376 aa)
  L-homoserine + acetyl-CoA = O-acetyl-L-homoserine + CoA
- MET17, O-acetylhomoserine sulfhydrylase (COG2873; EC 2.5.1.49): GXN75_RS12680 (WP_009709478.1, 434 aa)
  O-acetyl-L-homoserine + methanethiol = L-methionine + acetate + H(+)
- MetH1, Methionine synthase I (cobalamin-dependent), methyltransferase domain (COG0646; EC 2.1.1.13): GXN75_RS15785 (WP_040387458.1, 620 aa), GXN75_RS15790 (WP_234992640.1, 1158 aa)
  (6S)-5-methyl-5,6,7,8-tetrahydrofolate + L-homocysteine = (6S)-5,6,7,8-tetrahydrofolate + L-methionine
- MetH2, Methionine synthase I, cobalamin-binding domain (COG1410; EC 2.1.1.13): GXN75_RS15790 (WP_234992640.1, 1158 aa)
  (6S)-5-methyl-5,6,7,8-tetrahydrofolate + L-homocysteine = (6S)-5,6,7,8-tetrahydrofolate + L-methionine
- MetK, S-adenosylmethionine synthetase (COG0192; EC 2.5.1.6): GXN75_RS16670 (WP_040388216.1, 397 aa)
  L-methionine + ATP + H2O = S-adenosyl-L-methionine + phosphate + diphosphate
Not found in this genome: MetA (COG1897), MetE (COG0620), MetK2 (COG1812)
